A KEGG organism pathway
Organism: Erythrobacter sp. THAF29 (Prokaryotes > Bacteria > Alphaproteobacteria > Erythrobacter)
Derived from the reference map by orthology, which does not show that the pathway is active here.

[Reaction sequence 1]
(1) Acetyl-CoA + Oxaloacetate <=> Citrate. Citrate + CoA <=> Acetyl-CoA + H2O + Oxaloacetate (R00351, EC 2.3.3.1). Catalysed by citrate synthase: gltA2 (FIU90_10545).
(2) Citrate <=> Isocitrate. Citrate <=> cis-Aconitate + H2O (R01325, EC 4.2.1.3). Catalysed by aconitate hydratase A / 2-methylisocitrate dehydratase: acnA (FIU90_15425). Then: Isocitrate <=> cis-Aconitate + H2O (R01900, EC 4.2.1.3). Catalysed by aconitate hydratase A / 2-methylisocitrate dehydratase: acnA. Alternatively: Citrate <=> Isocitrate (R01324, EC 4.2.1.3). Catalysed by aconitate hydratase A / 2-methylisocitrate dehydratase: acnA.
(3) Isocitrate => 2-Oxoglutarate. Isocitrate + NADP+ <=> Oxalosuccinate + NADPH + H+ (R01899, EC 1.1.1.42). Catalysed by isocitrate dehydrogenase: icd (FIU90_11655). Then: Oxalosuccinate <=> 2-Oxoglutarate + CO2 (R00268, EC 1.1.1.42). Catalysed by isocitrate dehydrogenase: icd. Alternatively: Isocitrate + NADP+ <=> 2-Oxoglutarate + CO2 + NADPH + H+ (R00267, EC 1.1.1.42). Catalysed by isocitrate dehydrogenase: icd.
(4) 2-Oxoglutarate + Enzyme N6-(lipoyl)lysine => [Dihydrolipoyllysine-residue succinyltransferase] S-succinyldihydrolipoyllysine. 2-Oxoglutarate + Thiamin diphosphate <=> 3-Carboxy-1-hydroxypropyl-ThPP + CO2 (R00621, EC 1.2.4.2). Catalysed by 2-oxoglutarate dehydrogenase E1 component: sucA (FIU90_11885). Then: 3-Carboxy-1-hydroxypropyl-ThPP + Enzyme N6-(lipoyl)lysine <=> [Dihydrolipoyllysine-residue succinyltransferase] S-succinyldihydrolipoyllysine + Thiamin diphosphate (R03316, EC 1.2.4.2). Catalysed by 2-oxoglutarate dehydrogenase E1 component: sucA. Alternatively: 2-Oxoglutarate + Enzyme N6-(lipoyl)lysine <=> [Dihydrolipoyllysine-residue succinyltransferase] S-succinyldihydrolipoyllysine + CO2 (R01700, EC 1.2.4.2). Catalysed by 2-oxoglutarate dehydrogenase E1 component: sucA.
(5) [Dihydrolipoyllysine-residue succinyltransferase] S-succinyldihydrolipoyllysine <=> Succinyl-CoA + Enzyme N6-(dihydrolipoyl)lysine. Succinyl-CoA + Enzyme N6-(dihydrolipoyl)lysine <=> CoA + [Dihydrolipoyllysine-residue succinyltransferase] S-succinyldihydrolipoyllysine (R02570, EC 2.3.1.61). Catalysed by 2-oxoglutarate dehydrogenase E2 component (dihydrolipoamide succinyltransferase): sucB (FIU90_11890).
(6) Enzyme N6-(dihydrolipoyl)lysine <=> Enzyme N6-(lipoyl)lysine. Enzyme N6-(dihydrolipoyl)lysine + NAD+ <=> Enzyme N6-(lipoyl)lysine + NADH + H+ (R07618, EC 1.8.1.4). Catalysed by dihydrolipoyl dehydrogenase: lpd1 (FIU90_10220), lpd2 (FIU90_11895).
(7) Succinyl-CoA <=> Succinate. ATP + Succinate + CoA <=> ADP + Orthophosphate + Succinyl-CoA (R00405, EC 6.2.1.5). Catalysed by succinyl-CoA synthetase alpha subunit: sucD (FIU90_11880); succinyl-CoA synthetase beta subunit: sucC (FIU90_01860).
(8) Succinate <=> Fumarate. Quinone + Succinate <=> Hydroquinone + Fumarate (R02164, EC 1.3.5.1). Catalysed by succinate dehydrogenase flavoprotein subunit: sdhA (FIU90_11100); succinate dehydrogenase iron-sulfur subunit: sdhB (FIU90_10765); succinate dehydrogenase cytochrome b subunit: FIU90_11110; succinate dehydrogenase membrane anchor subunit: sdhD (FIU90_11105).
(9) Fumarate <=> (S)-Malate. (S)-Malate <=> Fumarate + H2O (R01082, EC 4.2.1.2). Catalysed by fumarate hydratase, class II: fumC (FIU90_02435).
(10) (S)-Malate <=> Oxaloacetate. (S)-Malate + NAD+ <=> Oxaloacetate + NADH + H+ (R00342, EC 1.1.1.37). Catalysed by malate dehydrogenase: mdh (FIU90_11865).

[Reaction sequence 2]
(1) Pyruvate + Thiamin diphosphate => 2-(alpha-Hydroxyethyl)thiamine diphosphate. Pyruvate + Thiamin diphosphate <=> 2-(alpha-Hydroxyethyl)thiamine diphosphate + CO2 (R00014, EC 1.2.4.1). Catalysed by pyruvate dehydrogenase E1 component subunit alpha: acoA2 (FIU90_10415); pyruvate dehydrogenase E1 component subunit beta: bfmBAB (FIU90_10410).
(2) 2-(alpha-Hydroxyethyl)thiamine diphosphate + Enzyme N6-(lipoyl)lysine <=> [Dihydrolipoyllysine-residue acetyltransferase] S-acetyldihydrolipoyllysine + Thiamin diphosphate (R03270, EC 1.2.4.1). Catalysed by pyruvate dehydrogenase E1 component subunit alpha: acoA2; pyruvate dehydrogenase E1 component subunit beta: bfmBAB.
(3) [Dihydrolipoyllysine-residue acetyltransferase] S-acetyldihydrolipoyllysine <=> Acetyl-CoA + Enzyme N6-(dihydrolipoyl)lysine. Acetyl-CoA + Enzyme N6-(dihydrolipoyl)lysine <=> CoA + [Dihydrolipoyllysine-residue acetyltransferase] S-acetyldihydrolipoyllysine (R02569, EC 2.3.1.12). Catalysed by pyruvate dehydrogenase E2 component (dihydrolipoyllysine-residue acetyltransferase): pdhC2 (FIU90_10205).
* Alternative to steps 1-3: Pyruvate => Acetyl-CoA. Pyruvate + CoA + NAD+ <=> Acetyl-CoA + CO2 + NADH + H+ (R00209, EC 1.2.1.104). Catalysed by pyruvate dehydrogenase E1 component subunit alpha: acoA2; pyruvate dehydrogenase E1 component subunit beta: bfmBAB; dihydrolipoyl dehydrogenase: lpd1, lpd2; pyruvate dehydrogenase E2 component (dihydrolipoyllysine-residue acetyltransferase): pdhC2.
(4) Enzyme N6-(dihydrolipoyl)lysine <=> Enzyme N6-(lipoyl)lysine. Reaction R07618 (lpd1, lpd2), as in step 6 of reaction sequence 1.

[Further reactions]
* Oxaloacetate => Phosphoenolpyruvate. ATP + Oxaloacetate <=> ADP + Phosphoenolpyruvate + CO2 (R00341, EC 4.1.1.49). Catalysed by phosphoenolpyruvate carboxykinase (ATP): pckA (FIU90_06240).

Name of this pathway: Citrate cycle (TCA cycle) - Erythrobacter sp. THAF29
KEGG pathway erf00020
Class: Metabolism > Carbohydrate metabolism

[Modules complete in this genome]
* Citrate cycle, first carbon oxidation, oxaloacetate => 2-oxoglutarate (M00010)
* Citrate cycle, second carbon oxidation, 2-oxoglutarate => oxaloacetate (M00011)
* Gluconeogenesis, oxaloacetate => fructose-6P (M00003)
* Citrate cycle (TCA cycle, Krebs cycle) (M00009)
* Pyruvate oxidation, pyruvate => acetyl-CoA (M00307)
